# Rheumatoid arthritis - Camelus ferus (Wild Bactrian camel)
KEGG pathway cfr05323
Organism: Camelus ferus (Wild Bactrian camel) (Eukaryotes > Animals > Mammals > Artiodactyla)
Projected from a reference pathway through KEGG orthologs, so not all of it need apply to this organism.
Class: Human Diseases > Immune disease

Rheumatoid arthritis (RA) is a chronic autoimmune joint disease where persistent inflammation affects bone remodeling leading to progressive bone destruction. In RA, abnormal activation of the immune system elevates pro-inflammatory cytokines and chemokines levels, which can promote synovial angiogenesis and leukocyte infiltration. The synovium forms a hyperplastic pannus with infiltrated macrophage-like and fibroblast-like synoviocytes and invades joints by secreting proteinases and inducing osteoclast differentiation.

Interactions and regulation (reference wiring, genes placed by orthology):
* CD80/CD86 activates CD28 and CTLA4.
* VEGFA activates FLT1.
* 102515455 [ANGPT1] binds TEK.
* 102504915 [MHC2] group (102504915 [MHC2], 102505185 [MHC2], 102505437 [MHC2], 102505705 [MHC2], 102505959 [MHC2], 102506463 [MHC2], 102518427 [MHC2], 102518654 [MHC2], 102518911 [MHC2], 102519145 [MHC2], 102520356 [MHC2], 102520825 [MHC2], 102521074 [MHC2], 106728450 [MHC2]) activates 102514844 [TRAV].
* ITGAL/ITGB2 binds ICAM1.
* TLR2/TLR4 indirectly activates JUN/FOS.
* TNFSF11 activates TNFRSF11A.

Genes:
* CTSL (102513187): cathepsin L1 [K01365; EC 3.4.22.15]
* CTSV (102515353): cathepsin L2 [K01365; EC 3.4.22.15]
* CTSK (102511322): cathepsin K [K01371; EC 3.4.22.38]
* MMP1 (102517049): interstitial collagenase [K01388; EC 3.4.24.7]
* MMP3 (102516794): stromelysin-1 [K01394; EC 3.4.24.17]
* ATP6V1H (102514182): LOW QUALITY PROTEIN: V-type proton ATPase subunit H [K02144]
* ATP6V1A (102523779): V-type proton ATPase catalytic subunit A [K02145; EC 7.1.2.2]
* ATP6V0D1 (102505274): V-type proton ATPase subunit d 1 [K02146]
* ATP6V0D2 (102509234): LOW QUALITY PROTEIN: V-type proton ATPase subunit d 2 [K02146]
* ATP6V1B1 (102508007): V-type proton ATPase subunit B, kidney isoform isoform X1 [K02147]
* ATP6V1B2 (102519938): V-type proton ATPase subunit B, brain isoform [K02147]
* ATP6V1C2 (102511673): V-type proton ATPase subunit C 2 isoform X1 [K02148]
* ATP6V1C1 (102518889): V-type proton ATPase subunit C 1 [K02148]
* ATP6V1D (102518855): V-type proton ATPase subunit D [K02149]
* ATP6V1E1 (102510520): V-type proton ATPase subunit E 1 [K02150]
* ATP6V1E2 (106729767): V-type proton ATPase subunit E 2 [K02150]
* ATP6V1F (102522053): V-type proton ATPase subunit F [K02151]
* ATP6V1G2 (102509813): V-type proton ATPase subunit G 2 [K02152]
* ATP6V1G1 (102524190): V-type proton ATPase subunit G 1 [K02152]
* ATP6V0E2 (102506842): V-type proton ATPase subunit e 2 [K02153]
* ATP6V0A1 (102519197): V-type proton ATPase 116 kDa subunit a isoform X1 [K02154]
* ATP6V0A4 (102520369): V-type proton ATPase 116 kDa subunit a [K02154]
* TCIRG1 (102520543): V-type proton ATPase 116 kDa subunit a [K02154]
* ATP6V0A2 (102523048): V-type proton ATPase 116 kDa subunit a isoform X1 [K02154]
* ATP6V0C (102512552): V-type proton ATPase 16 kDa proteolipid subunit isoform X1 [K02155]
* TNF (102510424): tumor necrosis factor [K03156]
* LTB (102510198): lymphotoxin beta (TNF superfamily, member 3) [K03157]
* ATP6V0B (102516340): V-type proton ATPase 21 kDa proteolipid subunit isoform X1 [K03661]
* ATP6AP1 (102521345): V-type H+-transporting ATPase S1 subunit [K03662]
* FOS (102519397): proto-oncogene c-Fos [K04379]
* IL1A (102521743): interleukin-1 alpha [K04383]
* JUN (102516943): transcription factor AP-1 [K04448]
* IL1B (102521979): interleukin-1 beta [K04519]
* IFNG (102504614): interferon gamma [K04687]
* FLT1 (102508666): vascular endothelial growth factor receptor 1 [K05096; EC 2.7.10.1]
* TEK (102510021): angiopoietin-1 receptor isoform X1 [K05121; EC 2.7.10.1]
* TNFRSF11A (102523321): tumor necrosis factor receptor superfamily member 11A isoform X1 [K05147]
* PTH (102523202): parathyroid hormone [K05261]
* IL6 (102515320): interleukin-6 [K05405]
* 116669206: LOW QUALITY PROTEIN: C-C motif chemokine 3-like [K05408]
* CD80 (102524123): T-lymphocyte activation antigen CD80 isoform X3 [K05412]
* CD86 (102521515): T-lymphocyte activation antigen CD86 isoform X1 [K05413]
* IL11 (102506502): interleukin-11 isoform X1 [K05417]
* IL23A (102511458): interleukin-23 subunit alpha [K05426]
* CSF2 (102523249): granulocyte-macrophage colony-stimulating factor [K05427]
* IL15 (102524066): interleukin-15 [K05433]
* VEGFA (102514843): vascular endothelial growth factor A [K05448]
* CSF1 (102518652): macrophage colony-stimulating factor 1 isoform X2 [K05453]
* 102515455: angiopoietin 1 [K05465]
* TNFSF11 (102507742): tumor necrosis factor ligand superfamily member 11 [K05473]
* TNFSF13 (102521449): tumor necrosis factor ligand superfamily member 13 isoform X2 [K05475]
* TNFSF13B (102504838): tumor necrosis factor ligand superfamily member 13B isoform X2 [K05476]
* IL18 (102520544): interleukin-18 isoform X3 [K05482]
* IL17A (102517520): interleukin 17A [K05489]
* 116657069: LOW QUALITY PROTEIN: growth-regulated alpha protein-like [K05505]
* CXCL6 (102510945): C-X-C motif chemokine 5/6 [K05506]
* ITGAL (102519794): integrin alpha-L isoform X4 [K05718]
* ITGB2 (102512225): integrin beta-2 [K06464]
* CD28 (102507848): T-cell-specific surface glycoprotein CD28 [K06470]
* ICAM1 (102509968): intercellular adhesion molecule 1 isoform X1 [K06490]
* CTLA4 (102507416): cytotoxic T-lymphocyte protein 4 isoform X1 [K06538]
* 102504915: HLA class II histocompatibility antigen, DP beta 1 chain [K06752]
* 102505185: HLA class II histocompatibility antigen, DP alpha 1 chain [K06752]
* 102505437: HLA class II histocompatibility antigen, DO alpha chain [K06752]
* 102505705: HLA class II histocompatibility antigen, DM alpha chain isoform X1 [K06752]
* 102505959: HLA class II histocompatibility antigen, DM beta chain [K06752]
* 102506463: LOW QUALITY PROTEIN: boLa class II histocompatibility antigen, DQB*0101 beta chain [K06752]
* 102518427: HLA class II histocompatibility antigen, DRB1 beta chain isoform X2 [K06752]
* 102518654: DLA class II histocompatibility antigen, DR-1 beta chain-like [K06752]
* 102518911: SLA class II histocompatibility antigen, DQ haplotype D alpha chain [K06752]
* 102519145: HLA class II histocompatibility antigen, DO beta chain [K06752]
* 102520356: mamu class II histocompatibility antigen, DR alpha chain [K06752]
* 102520825: LOW QUALITY PROTEIN: SLA class II histocompatibility antigen, DQ haplotype D alpha chain-like [K06752]
* 102521074: DLA class II histocompatibility antigen, DR-1 beta chain [K06752]
* 106728450: SLA class II histocompatibility antigen, DQ haplotype C beta chain-like [K06752]
* CXCL8 (102506409): interleukin-8 [K10030]
* CXCL12 (102515651): stromal cell-derived factor 1 isoform X1 [K10031]
* TLR2 (102523960): toll-like receptor 2 isoform X1 [K10159]
* TLR4 (102522349): toll-like receptor 4 isoform X1 [K10160]
* 102514844: T cell receptor alpha chain V region [K10784]
* 102520714: C-C motif chemokine 5 [K12499]
* TGFB1 (102509937): transforming growth factor beta-1 proprotein isoform X1 [K13375]
* TGFB2 (102505811): transforming growth factor beta-2 proprotein isoform X1 [K13376]
* TGFB3 (102517948): transforming growth factor beta-3 proprotein [K13377]
* ACP5 (102511157): tartrate-resistant acid phosphatase type 5 [K14379; EC 3.1.3.2]
* 102515788: C-C motif chemokine 2 [K14624]
* CCL20 (102512685): C-C motif chemokine 20 [K14625]
